L-lysine degradation via saccharopine pathway in Chlorella variabilis

Class: Amino-acid degradation. Proteins placed by automatic annotation (unreviewed entries).

Other members. Genes: CHLNCDRAFT_48552 (E1Z629)
